Organism: Saccharothrix saharensis. Proteins placed by automatic annotation (unreviewed entries).

Sub-pathway: iminoaspartate from L-aspartate (oxidase route)
Step 1 of 1: L-aspartate oxidase (EC 1.4.3.16). Genes: FHX81_6033 (A0A543JL59)
  L-aspartate + O2 = iminosuccinate + H2O2 [RHEA:25876]

Sub-pathway: nicotinate D-ribonucleotide from nicotinate
Step 1 of 1: nicotinate phosphoribosyltransferase (EC 6.3.4.21). Genes: FHX81_3131 (A0A543JD56)
  5-phospho-alpha-D-ribose 1-diphosphate + nicotinate + ATP + H2O = nicotinate beta-D-ribonucleotide + ADP + phosphate + diphosphate [RHEA:36163]

Sub-pathway: quinolinate from L-kynurenine
Step 2 of 3: kynureninase (EC 3.7.1.3). Genes: kynU (FHX81_4010, A0A543JFN9)
  3-hydroxy-L-kynurenine + H2O = 3-hydroxyanthranilate + L-alanine + H(+) [RHEA:25143]
  L-kynurenine + H2O = anthranilate + L-alanine + H(+) [RHEA:16813]

Sub-pathway: nicotinate D-ribonucleotide from quinolinate
Step 1 of 1: nicotinate-nucleotide diphosphorylase (carboxylating) (EC 2.4.2.19). Genes: FHX81_6034 (A0A543JLJ1)
  nicotinate beta-D-ribonucleotide + CO2 + diphosphate = quinolinate + 5-phospho-alpha-D-ribose 1-diphosphate + 2 H(+) [RHEA:12733]

Sub-pathway: deamido-NAD(+) from nicotinate D-ribonucleotide
Step 1 of 1: nicotinate-nucleotide adenylyltransferase (EC 2.7.7.18). Genes: nadD (FHX81_2888, A0A543JCL0)
  nicotinate beta-D-ribonucleotide + ATP + H(+) = deamido-NAD(+) + diphosphate [RHEA:22860]

Sub-pathway: NAD(+) from deamido-NAD(+) (L-Gln route)
Step 1 of 1: NAD(+) synthase (glutamine-hydrolyzing) (EC 6.3.5.1). Genes: nadE (FHX81_3300, A0A543JDQ7)
  deamido-NAD(+) + L-glutamine + ATP + H2O = L-glutamate + AMP + diphosphate + NAD(+) + H(+) [RHEA:24384]

Not placed at a step:
Other members. Genes: FHX81_6032 (A0A543JL79)

Pathway: NAD(+) biosynthesis (cofactor biosynthesis) in Saccharothrix saharensis.
